phospholipid remodeling (phosphatidylcholine, yeast)

Organism: Citrus sinensis
Source: SweetorangeCyc enzyme list, placed on PMN pathways by enzyme name (computationally predicted pathway/genome database)

Identifier: PWY-7416
Pathway class: Phosphatidylcholine Biosynthesis
Linked pathways: 1,2-dipalmitoyl-phosphatidylcholine -> phosphatidylcholine biosynthesis V
Evidence in the reference record: experimental
References: PMID 22345606, 14321173, 31173, 14413818, 17726007, 16339082, 22090344, 19608739, 7871882, 16135509, 16267052, 20332534, 9930410, 15588229

Summary (from the reference record of this pathway):
The homeostasis of glycerophospholipids constitutes an indispensable element for buildup, maintenance and component dynamics of cell membranes in all organisms. The many different phospholipid molecular species found in yeast basically vary in their composition of fatty acids esterified to the sn-1 and sn-2 position of a phosphorylated glycerol and a head group which can either be a choline, ethanolamine, L-serine, myo-inositol or the one phospholipid without a head group, i.e. phosphatidate (for example 1-18:1-2-18:1-phosphatidylethanolamine) [PMID 14321173, 22345606]. After the de novo synthesis of phospholipids in the Kennedy pathway (see diacylglycerol and triacylglycerol biosynthesis, phosphatidylcholine biosynthesis I) glycerophospholipids can be degraded (see triacylglycerol degradation, phospholipids degradation) and remodeled (this pathway; see also phospholipid remodeling (phosphatidylethanolamine) and phospholipid remodeling (phosphatidate)). The latter has been proposed by William E.M. Lands [PMID 14413818] who describes in the eponymous 'Lands cycle' a de-acylation-re-acylation process of phospholipids typically characterized by saturated acyl chains at the sn-1 and unsaturated acyl chains at the sn-2 position [PMID 7871882].

This remodeling process starts with the de-acylation at the sn-2 position of phospholipids catalyzed by phospholipases (e.g. phospholipase A2) generating the corresponding lyso-phospholipids. The resulting lyso-phospholipids represent the substrates for acyl-CoA dependent lyso-phospholipid acyltransferases or phospholipid transacylases which can re-acylate the sn-2 position. Generally, the Lands cycle constitutes an exchange of fatty acids at the sn-2 position which is an substantial factor in the maintenance of the homeostasis of phospholipids [PMID 17010666]. This de- and re-acylation process translates into many physiological functions, for example increasing membrane fluidity through a higher percentage of unsaturated acyl chains, re-esterification of exogenous lyso-phospholipids [PMID 17726007], buffering excess toxic fatty acids [PMID 22090344, 19608739] and maintenance of the intrinsic membrane curvature necessary to preserve membrane integrity [PMID 16339082, 31173].

In the phosphatidylcholine remodeling pathway the de-acylation of 1,2-dipalmitoyl-phosphatidylcholine is catalyzed by the phospholipase A2 activity of the triacylglycerol lipase TGL4p [PMID 16135509, 16267052, 20332534] whereas the re-acylation of 1-16:0-2-lysophosphatidylcholine is carried out by the acyl-CoA dependent lyso-phosphatidylcholine acyltransferase (TAZ1p) [PMID 9930410, 15588229]. Phosphatidylcholine (PC) is a very dominant phospholipid species in membranes of most eukaryotic organisms [PMID 17010666] and as such its homeostasis must be under a very tight control to ensure the proper functioning of cell membranes [PMID 16339082].

Steps:
1. 1,2-dipalmitoyl-phosphatidylcholine + H2O => 1-16:0-2-lysophosphatidylcholine + palmitate + H+ (EC 3.1.1.4; RXN-15065)
   no enzyme is linked to this step in the database
   follows step 2
2. 1-16:0-2-lysophosphatidylcholine + palmitoyl-CoA <=> 1,2-dipalmitoyl-phosphatidylcholine + coenzyme A (EC 2.3.1.23; RXN-15066)
   no enzyme is linked to this step in the database
   follows step 3
3. a phosphatidylcholine + a 1,2-diacyl-sn-glycerol => a triacyl-sn-glycerol + a 2-lysophosphatidylcholine (EC 2.3.1.158; RXN-1641)
   enzyme: Phospholipid:diacylglycerol acyltransferase, encoded by ORANGE1.1G005610M.G, ORANGE1.1G008645M.G, ORANGE1.1G005950M.G, ORANGE1.1G005835M.G

Genes (4): ORANGE1.1G005610M.G, ORANGE1.1G008645M.G, ORANGE1.1G005950M.G, ORANGE1.1G005835M.G
